Cellular respiration > oxidative phosphorylation > alternative NAD(P)H dehydrogenase activities > alternative oxidase (AOx)
Oryza sativa Japonica Group, MapMan bin assignment (MapMan store resource 541)

Identifier: 2.4.2.2
Parent bin: Cellular respiration > oxidative phosphorylation > alternative NAD(P)H dehydrogenase activities

Genes assigned to this bin (3):
- LOC4336875 (ubiquinol oxidase 1b, mitochondrial-like)
- LOC4336874 (ubiquinol oxidase 1a, mitochondrial-like)
- LOC4330432 (ubiquinol oxidase 1c, mitochondrial-like)
